A KEGG organism pathway
Organism: Moniliophthora perniciosa (Eukaryotes > Fungi > Basidiomycetes > Agaricomycetes)
Genes are placed on KEGG's reference pathway by orthology. The organism may not use every step.

## Genes
  MPER_11341: hypothetical protein [K03094]
  MPER_10766: hypothetical protein [K11805]
  MPER_01208: hypothetical protein [K14963]
  MPER_10713: hypothetical protein [K06067; EC 3.5.1.98]

The pathway described above: Polycomb repressive complex - Moniliophthora perniciosa
KEGG pathway mpr03083
Class: Genetic Information Processing > Chromosome
